VEGFC
Organism: Equus caballus

Receptors in cell-cell communication lists:
1. FLT4: listed by ConnectomeDB2025; inferred from the human pair; PMID 12881528, 16530705, 27159393, 8617204, 8700872
2. ITGA9: listed by ConnectomeDB2025; inferred from the human pair; PMID 15590642
3. ITGB1: listed by ConnectomeDB2025; inferred from the human pair; PMID 15590642
4. KDR: listed by ConnectomeDB2025; inferred from the human pair; PMID 11332691, 8617204
5. NRP2: listed by ConnectomeDB2025; inferred from the human pair; PMID 16816121, 25752543